# Methane metabolism - Halothece sp. PCC 7418
KEGG pathway hao00680
Organism: Halothece sp. PCC 7418 (Prokaryotes > Bacteria > Cyanobacteriota > Halothece)
Projected from a reference pathway through KEGG orthologs, so not all of it need apply to this organism.
Class: Metabolism > Energy metabolism

Methane is metabolized principally by methanotrophs and methanogens in the global carbon cycle. Methanotrophs consume methane as the only source of carbon, while methanogens produce methane as a metabolic byproduct. Methylotrophs, which are microorganisms that can obtain energy for growth by oxidizing one-carbon compounds, such as methanol and methane, are situated between methanotrophs and methanogens. Methanogens can obtain energy for growth by converting a limited number of substrates to methane under anaerobic conditions. Three types of methanogenic pathways are known: CO2 to methane, methanol to methane, and acetate to methane. Methanogens use 2-mercaptoethanesulfonate (CoM; coenzyme M) as the terminal methyl carrier in methanogenesis and have four enzymes for CoM biosynthesis. Coenzyme B-Coenzyme M heterodisulfide reductase (Hdr), requiring for the final reaction steps of methanogenic pathway, is divided into two types: cytoplasmic HdrABC in most methanogens and membrane-bound HdrED in Methanosarcina species. In methanotrophs and methyltrophs methane is oxidized to form formaldehyde, which is at the diverging point for further oxidation to CO2 for energy source and assimilation for biosynthesis. There are three pathways that convert formaldehyde to C2 or C3 compounds: serine pathway, ribulose monophosphate pathway, and xylulose monophosphate pathway. The first two pathways are found in prokaryotes and the third is found in yeast. As a special case of methylotrophs, various amines can be used as carbon sources in trimethylamine metabolism.

## Formaldehyde assimilation, xylulose monophosphate pathway (module M00344, partly present)
1) Formaldehyde => Glycerone. Reaction R01440. No gene is listed for this step.
2) Glycerone => Glycerone phosphate. Reaction R01011. No gene is listed for this step.
3) Glycerone phosphate <=> D-Fructose 1,6-bisphosphate. D-Fructose 1,6-bisphosphate <=> Glycerone phosphate + D-Glyceraldehyde 3-phosphate (R01068, EC 4.1.2.13). Catalysed by fructose-bisphosphate aldolase, class I: PCC7418_2846; fructose-bisphosphate aldolase, class II: PCC7418_2847.
4) D-Fructose 1,6-bisphosphate => D-Fructose 6-phosphate. D-Fructose 1,6-bisphosphate + H2O <=> D-Fructose 6-phosphate + Orthophosphate (R00762, EC 3.1.3.11). Catalysed by fructose-1,6-bisphosphatase I: PCC7418_2167; fructose-1,6-bisphosphatase II / sedoheptulose-1,7-bisphosphatase: PCC7418_0733.

## Further reactions
Glycine => L-Serine. 5,10-Methylenetetrahydrofolate + Glycine + H2O <=> Tetrahydrofolate + L-Serine (R00945, EC 2.1.2.1). Catalysed by glycine hydroxymethyltransferase: PCC7418_1525.
2-Phospho-D-glycerate <=> Phosphoenolpyruvate. 2-Phospho-D-glycerate <=> Phosphoenolpyruvate + H2O (R00658, EC 4.2.1.11). Catalysed by enolase 1/2/3: PCC7418_2967.
Phosphoenolpyruvate => Oxaloacetate. Orthophosphate + Oxaloacetate <=> H2O + Phosphoenolpyruvate + CO2 (R00345, EC 4.1.1.31). Catalysed by phosphoenolpyruvate carboxylase: PCC7418_3855.
Acetate <=> Acetyl phosphate. ATP + Acetate <=> ADP + Acetyl phosphate (R00315, EC 2.7.2.1). Catalysed by acetate kinase: PCC7418_3676.
Acetate <=> Acetyl-CoA. ATP + Acetate + CoA <=> AMP + Diphosphate + Acetyl-CoA (R00235, EC 6.2.1.1). Catalysed by acetyl-CoA synthetase: PCC7418_3606.
5-Amino-6-(1-D-ribitylamino)uracil => 5-Amino-5-(4-hydroxybenzyl)-6-(D-ribitylimino)-5,6-dihydrouracil. 5-Amino-6-(1-D-ribitylamino)uracil + L-Tyrosine + S-Adenosyl-L-methionine <=> 5-Amino-5-(4-hydroxybenzyl)-6-(D-ribitylimino)-5,6-dihydrouracil + Iminoglycine + L-Methionine + 5'-Deoxyadenosine (R12161, EC 2.5.1.147). Catalysed by 5-amino-6-(D-ribitylamino)uracil---L-tyrosine 4-hydroxyphenyl transferase: PCC7418_2609.
5-Amino-5-(4-hydroxybenzyl)-6-(D-ribitylimino)-5,6-dihydrouracil => 7,8-Didemethyl-8-hydroxy-5-deazariboflavin. 5-Amino-5-(4-hydroxybenzyl)-6-(D-ribitylimino)-5,6-dihydrouracil + S-Adenosyl-L-methionine <=> 7,8-Didemethyl-8-hydroxy-5-deazariboflavin + Ammonia + L-Methionine + 5'-Deoxyadenosine (R12162, EC 4.3.1.32). Catalysed by 7,8-didemethyl-8-hydroxy-5-deazariboflavin synthase: PCC7418_0903.
(2R)-O-Phospho-3-sulfolactate => (2R)-3-Sulfolactate. (2R)-O-Phospho-3-sulfolactate + H2O <=> (2R)-3-Sulfolactate + Orthophosphate (R05789, EC 3.1.3.71). Catalysed by 2-phosphosulfolactate phosphatase: PCC7418_3080.
D-Fructose 6-phosphate => D-Fructose 1,6-bisphosphate. ATP + D-Fructose 6-phosphate <=> ADP + D-Fructose 1,6-bisphosphate (R00756, EC 2.7.1.11). Catalysed by ATP-dependent phosphofructokinase / diphosphate-dependent phosphofructokinase: PCC7418_0564.
3-Phospho-D-glycerate => 3-Phosphonooxypyruvate. 3-Phospho-D-glycerate + NAD+ <=> 3-Phosphonooxypyruvate + NADH + H+ (R01513, EC 1.1.1.95). Catalysed by D-3-phosphoglycerate dehydrogenase / 2-oxoglutarate reductase: PCC7418_2641.
L-Serine => 5,10-Methylenetetrahydromethanopterin. L-Serine + 5,6,7,8-Tetrahydromethanopterin <=> 5,10-Methylenetetrahydromethanopterin + Glycine + H2O (R09099, EC 2.1.2.1). Catalysed by glycine hydroxymethyltransferase: PCC7418_1525.
2-Phospho-D-glycerate <=> 3-Phospho-D-glycerate (R01518, EC 5.4.2.12). Catalysed by 2,3-bisphosphoglycerate-independent phosphoglycerate mutase: PCC7418_3165.
Pyruvate => Phosphoenolpyruvate. ATP + Pyruvate + H2O <=> AMP + Phosphoenolpyruvate + Orthophosphate (R00199, EC 2.7.9.2). Catalysed by pyruvate, water dikinase: PCC7418_1099, PCC7418_1490.
Coenzyme F420 => Reduced coenzyme F420. Coenzyme F420 + Hydrogen <=> Reduced coenzyme F420 (R03025, EC 1.12.98.1). Catalysed by coenzyme F420 hydrogenase subunit beta: PCC7418_1410, PCC7418_1874.
S-(Hydroxymethyl)glutathione => S-Formylglutathione. S-(Hydroxymethyl)glutathione + NAD+ <=> S-Formylglutathione + NADH + H+ (R06983, EC 1.1.1.284). Catalysed by S-(hydroxymethyl)glutathione dehydrogenase / alcohol dehydrogenase: PCC7418_3313.
S-Formylglutathione => Formate. S-Formylglutathione + H2O <=> Formate + Glutathione (R00527, EC 3.1.2.12). Catalysed by S-formylglutathione hydrolase: PCC7418_3314.
